Vitamin B2 metabolism in Prevotella loescheii DSM 19665
Subsystem of AGORA2 Prevotella loescheii DSM 19665, a genome-scale metabolic model of Prevotella loescheii DSM 19665, version 2.01. It holds 14 reactions and 14 genes.
Reactions are grouped by the subsystem they have in other AGORA2 strains.

1. 3,4-Dihydroxy-2-butanone-4-phosphate synthase (DB4PS), EC 4.1.99.12
   D-ribulose 5-phosphate(2-) => 3,4-dihydroxy-2-butanone 4-phosphate + Formate + H+  (cytoplasm)
   Genes: 1122985.3.peg.1905

2. riboflavin synthase (RBFSa), EC 2.5.1.9
   4-(1-D-Ribitylamino)-5-aminouracil + 3,4-dihydroxy-2-butanone 4-phosphate => 6,7-Dimethyl-8-(1-D-ribityl)lumazine + 2 H2O + phosphate  (cytoplasm)
   Genes: 1122985.3.peg.335

3. riboflavin synthase (RBFSb), EC 2.5.1.9
   2 6,7-Dimethyl-8-(1-D-ribityl)lumazine => 4-(1-D-Ribitylamino)-5-aminouracil + Riboflavin  (cytoplasm)
   Genes: 1122985.3.peg.2447

4. Riboflavin Kinase (RBFK), EC 2.7.1.26
   ATP + Riboflavin => ADP + FMN + H+  (cytoplasm)
   Genes: 1122985.3.peg.2081

5. FMN Adenylyltransferase (FMNAT), EC 2.7.7.2
   ATP + FMN + H+ => FAD + Diphosphate  (cytoplasm)
   Genes: 1122985.3.peg.2081

6. Ferroxidase (FERO), EC 1.16.3.1
   4 Fe2+ + 4 H+ + O2 => 4 Fe3+ + 2 H2O  (cytoplasm)
   Genes: g.29664.CDS.1902

7. GTP cyclohydrolase II (GTPCII), EC 3.5.4.25
   GTP + 3 H2O => 2,5-Diamino-6-hydroxy-4-(5-phosphoribosylamino)-pyrimidine + Formate + 2 H+ + Diphosphate  (cytoplasm)
   Genes: g.29664.CDS.1408

8. diaminohydroxyphosphoribosylaminopyrimidine deaminase (DHPPDA), EC 3.5.4.26
   2,5-Diamino-6-hydroxy-4-(5-phosphoribosylamino)-pyrimidine + H2O + H+ => 5-Amino-6-(5-phosphoribosylamino)uracil + Ammonium  (cytoplasm)
   Genes: (g.29664.CDS.1183 and g.29664.CDS.1183) or g.29664.CDS.999

9. 5-amino-6-(5-phosphoribosylamino)uracil reductase (APRAUR), EC 1.1.1.193
   5-Amino-6-(5-phosphoribosylamino)uracil + H+ + NADPH => 5-Amino-6-(5-phosphoribitylamino)uracil + NADP+  (cytoplasm)
   Genes: 1122985.3.peg.1778

10. pyrimidine phosphatase (PMDPHT), EC 3.1.3.-
   5-Amino-6-(5-phosphoribitylamino)uracil + H2O => 4-(1-D-Ribitylamino)-5-aminouracil + phosphate  (cytoplasm)

11. GTP cyclohydrolase II (25drapp) (GTPCII2), EC 3.5.4.25
   GTP + 3 H2O => 2,5-Diamino-6-(ribosylamino)-4-(3H)-pyrimidinone 5-phosphate + Formate + 2 H+ + Diphosphate  (cytoplasm)
   Genes: 1122985.3.peg.1905

12. diaminohydroxyphosphoribosylaminopryrimidine deaminase (25drapp) (DHPPDA2), EC 3.5.4.26
   2,5-Diamino-6-(ribosylamino)-4-(3H)-pyrimidinone 5-phosphate + H2O + H+ => 5-Amino-6-(5-phosphoribosylamino)uracil + Ammonium  (cytoplasm)
   Genes: 1122985.3.peg.1778

13. GTP diphosphokinase (GTPDPK), EC 2.7.6.5
   ATP + GTP => AMP + Guanosine 3-diphosphate 5-triphosphate + H+  (cytoplasm)
   Genes: g.29664.CDS.2565 or g.29664.CDS.1751

14. 5-Nucleotidase (dTMP) (NTD5_a), EC 3.1.3.35, 3.1.3.5, 3.1.3.89
   H2O + NMN => phosphate + N-Ribosylnicotinamide  (cytoplasm)
   Genes: g.29664.CDS.1836 or g.29664.CDS.2681 or g.29664.CDS.1280